AGORA2 Megamonas rupellensis DSM 19944: Tyrosine metabolism
Organism: Megamonas rupellensis DSM 19944
3 reactions and 7 genes.
Reactions are grouped by the subsystem they have in other AGORA2 strains.

1. prephenate dehydrogenase, EC 1.3.1.12
   Nicotinamide adenine dinucleotide + Prephenate → 3-(4-hydroxyphenyl)pyruvate + Carbon dioxide + Nicotinamide adenine dinucleotide - reduced  (cytoplasm)
   Genes: F553_RS0101730
   MetaNetX MNXR4402

2. Tyrosine Transaminase, EC 2.6.1.1, 2.6.1.5, 2.6.1.57, 2.6.1.9
   2-Oxoglutarate + L-tyrosine ⇌ 3-(4-hydroxyphenyl)pyruvate + L-glutamate  (cytoplasm)
   Genes: pdxR or F553_RS0108720 or F553_RS0108350 or F553_RS0110280 or F553_RS0111555 or F553_RS0108350 or F553_RS0108720 or (hisC and unknown gene)
   KEGG R00734; MetaNetX MNXR105000

3. PrephenateNADP+ oxidoreductase(decarboxylating), EC 1.3.1.13
   Nicotinamide adenine dinucleotide phosphate + Prephenate → 3-(4-hydroxyphenyl)pyruvate + Carbon dioxide + Nicotinamide adenine dinucleotide phosphate - reduced  (cytoplasm)
   Genes: F553_RS0101730
   MetaNetX MNXR4403